Pathway: Lysine biosynthesis - Deefgea tanakiae
KEGG pathway dtk00300
Organism: Deefgea tanakiae (Prokaryotes > Bacteria > Betaproteobacteria > Deefgea)
The steps and any description are KEGG's general ones. This genome's genes are matched to them by orthology.
Class: Metabolism > Amino acid metabolism

Lysine biosynthesis, succinyl-DAP pathway, aspartate => lysine (module M00016, partly present):
1) L-Aspartate => 4-Phospho-L-aspartate. ATP + L-Aspartate <=> ADP + 4-Phospho-L-aspartate (R00480, EC 2.7.2.4). Catalysed by aspartate kinase: K4H28_02285.
2) 4-Phospho-L-aspartate => L-Aspartate 4-semialdehyde. L-Aspartate 4-semialdehyde + Orthophosphate + NADP+ <=> 4-Phospho-L-aspartate + NADPH + H+ (R02291, EC 1.2.1.11). Catalysed by aspartate-semialdehyde dehydrogenase: asd (K4H28_02750).
3) L-Aspartate 4-semialdehyde => (2S,4S)-4-Hydroxy-2,3,4,5-tetrahydrodipicolinate. L-Aspartate 4-semialdehyde + Pyruvate <=> (2S,4S)-4-Hydroxy-2,3,4,5-tetrahydrodipicolinate + H2O (R10147, EC 4.3.3.7). Catalysed by 4-hydroxy-tetrahydrodipicolinate synthase: dapA (K4H28_03040), dapA (K4H28_06445).
4) (2S,4S)-4-Hydroxy-2,3,4,5-tetrahydrodipicolinate => 2,3,4,5-Tetrahydrodipicolinate. 2,3,4,5-Tetrahydrodipicolinate + NAD+ + H2O <=> (2S,4S)-4-Hydroxy-2,3,4,5-tetrahydrodipicolinate + NADH + H+ (R04198, EC 1.17.1.8). Catalysed by 4-hydroxy-tetrahydrodipicolinate reductase: dapB (K4H28_07895). Alternatively: 2,3,4,5-Tetrahydrodipicolinate + NADP+ + H2O <=> (2S,4S)-4-Hydroxy-2,3,4,5-tetrahydrodipicolinate + NADPH + H+ (R04199, EC 1.17.1.8). Catalysed by 4-hydroxy-tetrahydrodipicolinate reductase: dapB.
5) 2,3,4,5-Tetrahydrodipicolinate => N-Succinyl-2-L-amino-6-oxoheptanedioate. Succinyl-CoA + 2,3,4,5-Tetrahydrodipicolinate + H2O <=> CoA + N-Succinyl-2-L-amino-6-oxoheptanedioate (R04365, EC 2.3.1.117). Catalysed by 2,3,4,5-tetrahydropyridine-2,6-dicarboxylate N-succinyltransferase: dapD (K4H28_06550).
6) N-Succinyl-2-L-amino-6-oxoheptanedioate <=> N-Succinyl-LL-2,6-diaminoheptanedioate. N-Succinyl-LL-2,6-diaminoheptanedioate + 2-Oxoglutarate <=> N-Succinyl-2-L-amino-6-oxoheptanedioate + L-Glutamate (R04475, EC 2.6.1.17). Catalysed by N-succinyldiaminopimelate aminotransferase: dapC (K4H28_06545).
7) N-Succinyl-LL-2,6-diaminoheptanedioate => LL-2,6-Diaminoheptanedioate. Reaction R02734. No gene is listed for this step.
8) LL-2,6-Diaminoheptanedioate <=> meso-2,6-Diaminoheptanedioate (R02735, EC 5.1.1.7). Catalysed by diaminopimelate epimerase: dapF (K4H28_09025).
9) meso-2,6-Diaminoheptanedioate => L-Lysine. meso-2,6-Diaminoheptanedioate <=> L-Lysine + CO2 (R00451, EC 4.1.1.20). Catalysed by diaminopimelate decarboxylase: lysA (K4H28_08760).

Further reactions:
2-Oxoadipate <=> L-2-Aminoadipate. L-2-Aminoadipate + 2-Oxoglutarate <=> 2-Oxoadipate + L-Glutamate (R01939, EC 2.6.1.39). Catalysed by 2-aminoadipate transaminase: K4H28_05380.
meso-2,6-Diaminoheptanedioate => UDP-N-acetylmuramoyl-L-alanyl-gamma-D-glutamyl-meso-2,6-diaminopimelate. ATP + UDP-N-acetylmuramoyl-L-alanyl-D-glutamate + meso-2,6-Diaminoheptanedioate <=> ADP + Orthophosphate + UDP-N-acetylmuramoyl-L-alanyl-gamma-D-glutamyl-meso-2,6-diaminopimelate (R02788, EC 6.3.2.13). Catalysed by UDP-N-acetylmuramoyl-L-alanyl-D-glutamate--2,6-diaminopimelate ligase: K4H28_16355.
UDP-N-acetylmuramoyl-L-alanyl-gamma-D-glutamyl-meso-2,6-diaminopimelate => UDP-N-acetylmuramoyl-L-alanyl-D-glutamyl-6-carboxy-L-lysyl-D-alanyl-D-alanine. ATP + UDP-N-acetylmuramoyl-L-alanyl-gamma-D-glutamyl-meso-2,6-diaminopimelate + D-Alanyl-D-alanine <=> ADP + Orthophosphate + UDP-N-acetylmuramoyl-L-alanyl-D-glutamyl-6-carboxy-L-lysyl-D-alanyl-D-alanine (R04617, EC 6.3.2.10). Catalysed by UDP-N-acetylmuramoyl-tripeptide--D-alanyl-D-alanine ligase: K4H28_16360.
L-Homoserine <=> L-Aspartate 4-semialdehyde. L-Homoserine + NAD+ <=> L-Aspartate 4-semialdehyde + NADH + H+ (R01773, EC 1.1.1.3). Catalysed by homoserine dehydrogenase: K4H28_02175.
L-Homoserine <=> L-Aspartate 4-semialdehyde. L-Homoserine + NADP+ <=> L-Aspartate 4-semialdehyde + NADPH + H+ (R01775, EC 1.1.1.3). Catalysed by homoserine dehydrogenase: K4H28_02175.
